Unassigned in Marinospirillum alkaliphilum DSM 21637
Subsystem of AGORA2 Marinospirillum alkaliphilum DSM 21637, a genome-scale metabolic model of Marinospirillum alkaliphilum DSM 21637, version 2.01. It holds 6 reactions and 6 genes.
Reactions are grouped by the subsystem they have in other AGORA2 strains.

- H+ + Oxaloacetate => CO2 + Pyruvate in the cytoplasm. Oxaloacetate Decarboxylase (EC 1.1.1.38, 1.1.1.40, 4.1.1.-, 4.1.1.3), encoded by BT114_RS06045 or BT114_RS06040 or BT114_RS06035.
- ATP + H+ + Propionate => Propinol adenylate + Diphosphate in the cytoplasm. Propanoate:CoA ligase (AMP-forming) irreversible, encoded by BT114_RS08255 or BT114_RS04650.
- Propinol adenylate + CoA <=> AMP + H+ + Propanoyl-CoA in the cytoplasm. Propinol Adenylate:Coa Ligase (AMP-Forming) Ec:6.2.1.17 Ec:6.2.1.1, encoded by BT114_RS08255 or BT114_RS04650.
- ATP + D-glycerate => 3-Phospho-D-glycerate + ADP + H+ in the cytoplasm. ATP:(R)-Glycerate 3-Phosphotransferase Ec:2.7.1.31, no gene assigned.
- Isocitrate + NADP+ <=> oxalatosuccinate(3-) + H+ + NADPH in the cytoplasm. Isocitrate:NADP+ Oxidoreductase (Decarboxylating) Ec:1.1.1.42, encoded by BT114_RS05585.
- oxalatosuccinate(3-) + H+ => 2-Oxoglutarate + CO2 in the cytoplasm. Oxalosuccinate:NADP+ Oxidoreductase (Decarboxylating) Ec:1.1.1.42, encoded by BT114_RS05585.